Propanoyl-CoA degradation in Molossus molossus

Class: Metabolic intermediate metabolism. Proteins placed by automatic annotation (unreviewed entries).

Sub-pathway: succinyl-CoA from propanoyl-CoA
Step 1 of 3: propionyl-CoA carboxylase (EC 6.4.1.3). Genes: HJG59_013889 (A0A7J8GM78)
  propanoyl-CoA + hydrogencarbonate + ATP = (S)-methylmalonyl-CoA + ADP + phosphate + H(+) [RHEA:23720]
  butanoyl-CoA + hydrogencarbonate + ATP = (2S)-ethylmalonyl-CoA + ADP + phosphate + H(+) [RHEA:59520]

Not placed at a step:
Other members. Genes: HJG59_013889 (A0A7J8GL01)
